Purine nucleoside salvage in Spirilliplanes yamanashiensis

Class: Purine metabolism. Proteins placed by automatic annotation (unreviewed entries).

Member: purine-nucleoside phosphorylase (EC 2.4.2.1). Genes: Sya03_50350 (A0A8J4DLS2)
  a purine D-ribonucleoside + phosphate = a purine nucleobase + alpha-D-ribose 1-phosphate [RHEA:19805]
